External stimuli response > pathogen > pattern-triggered immunity (PTI) network > bacterial elicitor response > FLS2-BAK1 flagellin receptor complex > dynamically associated protein kinase (BIK1)
Pisum sativum, MapMan bin assignment (PLAZA 5.0)

Identifier: 26.9.1.1.1.3
Parent bin: External stimuli response > pathogen > pattern-triggered immunity (PTI) network > bacterial elicitor response > FLS2-BAK1 flagellin receptor complex

Genes assigned to this bin (3):
- Psat3g139680
- Psat5g123760
- Psat5g284720
